Gluconeogenesis in Drosophila navojoa

Class: Carbohydrate biosynthesis. Proteins placed by automatic annotation (unreviewed entries).

Member: fructose-bisphosphatase (EC 3.1.3.11). Genes: AWZ03_008249 (A0A484B9F8)
  beta-D-fructose 1,6-bisphosphate + H2O = beta-D-fructose 6-phosphate + phosphate [RHEA:11064]
Member: triose-phosphate isomerase (EC 5.3.1.1). Genes: AWZ03_005154 (A0A484BHZ3)
  D-glyceraldehyde 3-phosphate = dihydroxyacetone phosphate [RHEA:18585]
Member: pyruvate carboxylase (EC 6.4.1.1). Genes: AWZ03_010692 (A0A484B3K2), AWZ03_010691 (A0A484B4W5)
  hydrogencarbonate + pyruvate + ATP = oxaloacetate + ADP + phosphate + H(+) [RHEA:20844]
